flavin biosynthesis I (bacteria and plants)

Organism: Zea mays B97
Source: MaizeGDB_E2P2_B97 E2P2 pathway table (computationally predicted pathway/genome database)

Reactions in order:
1. 4 H2O + GTP => 3 H+ + 2 phosphate + 2,5-diamino-6-(5-phospho-D-ribosylamino)pyrimidin-4(3H)-one + formate (EC 3.5.4.25; GTP-CYCLOHYDRO-II-RXN)
   enzyme: GTP cyclohydrolase II, encoded by Zm00018ab035450, Zm00018ab189630, Zm00018ab254590, Zm00018ab255020, Zm00018ab368930
2. H+ + H2O + 2,5-diamino-6-(5-phospho-D-ribosylamino)pyrimidin-4(3H)-one => 5-amino-6-(5-phospho-D-ribosylamino)uracil + ammonium (EC 3.5.4.26; RIBOFLAVINSYNDEAM-RXN)
   enzyme: diaminohydroxyphosphoribosylaminopyrimidine deaminase, encoded by Zm00018ab001360, Zm00018ab001380, Zm00018ab251900
3. 5-amino-6-(5-phospho-D-ribosylamino)uracil + NADPH + H+ => 5-amino-6-(5-phospho-D-ribitylamino)uracil + NADP+ (EC 1.1.1.193; RIBOFLAVINSYNREDUC-RXN)
   enzyme: 5-amino-6-(5-phosphoribosylamino)uracil reductase, encoded by Zm00018ab250900
4. 5-amino-6-(5-phospho-D-ribitylamino)uracil + H2O => 5-amino-6-(D-ribitylamino)uracil + phosphate (EC 3.1.3.104; RIBOPHOSPHAT-RXN)
   enzyme: 5-amino-6-(5-phospho-D-ribitylamino)uracil phosphatase, encoded by Zm00018ab098600, Zm00018ab175070, Zm00018ab295640, Zm00018ab434700, Zm00018ab450330
5. D-ribulose 5-phosphate => H+ + formate + 1-deoxy-L-glycero-tetrulose 4-phosphate (EC 4.1.99.12; DIOHBUTANONEPSYN-RXN)
   enzyme: 3,4-dihydroxy-2-butanone-4-phosphate synthase, encoded by Zm00018ab189630, Zm00018ab254590, Zm00018ab255020
6. 5-amino-6-(D-ribitylamino)uracil + 1-deoxy-L-glycero-tetrulose 4-phosphate => H+ + 6,7-dimethyl-8-(1-D-ribityl)lumazine + phosphate + 2 H2O (EC 2.5.1.78; LUMAZINESYN-RXN)
   enzyme: 6,7-dimethyl-8-ribityllumazine synthase, encoded by Zm00018ab070160, Zm00018ab440070, Zm00018ab453720
   follows step 4
7. H+ + 2 6,7-dimethyl-8-(1-D-ribityl)lumazine => 5-amino-6-(D-ribitylamino)uracil + riboflavin (EC 2.5.1.9; RIBOFLAVIN-SYN-RXN)
   enzyme: riboflavin synthase, encoded by Zm00018ab429630, Zm00018ab429900
8. ATP + riboflavin => FMN + ADP + H+ (EC 2.7.1.26; RIBOFLAVINKIN-RXN)
   enzyme: riboflavin kinase, encoded by Zm00018ab116010, Zm00018ab291580, Zm00018ab388370
9. FMN + ATP + H+ <=> FAD + diphosphate (EC 2.7.7.2; FADSYN-RXN)
   enzyme: FAD synthase, encoded by Zm00018ab063410, Zm00018ab132000, Zm00018ab132580, Zm00018ab349450

Genes (26): Zm00018ab035450, Zm00018ab189630, Zm00018ab254590, Zm00018ab255020, Zm00018ab368930, Zm00018ab001360, Zm00018ab001380, Zm00018ab251900, Zm00018ab250900, Zm00018ab098600, Zm00018ab175070, Zm00018ab295640, Zm00018ab434700, Zm00018ab450330, Zm00018ab070160, Zm00018ab440070, Zm00018ab453720, Zm00018ab429630, Zm00018ab429900, Zm00018ab116010, Zm00018ab291580, Zm00018ab388370, Zm00018ab063410, Zm00018ab132000, Zm00018ab132580, Zm00018ab349450

Identifier: RIBOSYN2-PWY
Synonyms: riboflavin, FMN and FAD biosynthesis; vitamin B2 biosynthesis
Pathway class: Flavin Biosynthesis
Evidence in the reference record: experimental

Summary (from the reference record of this pathway):
General background: Riboflavin (vitamin B2) is produced exclusively in microorganisms and plants and has to be taken up by humans through their diet. In addition, a large amount of riboflavin is manufactured biotechnically to satisfy the need for this vitamin in human and animal nutrition and as a food colorant [PMID 16010344]. Riboflavin is the precursor for the flavocoenzymes FMN and FAD which constitute essential cofactors in crucial life processes in all organisms such as electron transport, photosynthesis, fatty acid oxidation and vitamin metabolism [PMID 16183635]. About the pathway: The biosynthesis of riboflavin is fed by two branches and is built from one molecule of GTP and two molecules of ribulose 5-phosphate. The first committed step in the pathway is catalyzed by GTP cyclohydrolase II which is a bifunctional enzyme also expressing 3,4-dihydroxy-2-butanone 4-phosphate synthase activity. Therefore the enzyme catalyzes the first steps in both branches, i.e. the formation of the pyrimidine and of the carbohydrate from GTP and ribulose-5-phosphate, respectively [PMID 7642114] [PMID 10783978]. The deamination of the reaction product 2,5-diamino-6-ribosylamino-4(3H)-pyrimidinone 5'-phosphate to form 5-amino-6-ribosylamino-2,4(1H,3H)-pyrimidinedione 5'-phosphate is carried out by diaminohydroxyphosphoribosylaminopyrimidine deaminase which activity has been demonstrated in Arabidopsis thaliana [PMID 15208317]. The further metabolization to 5-amino-6-ribitylamino-2,4(1H,3H)-pyrimidinedione occurs by the consecutive action of a reductase and a phosphatase which both have not yet been identified in Arabidopsis. The condensation of that pyrimidine derivative with 3,4-dihydroxy-2-butanone-4-phosphate (from the ribulose 5-phosphate branch) to afford 6,7-dimethyl-8-ribityllumazine is carried out by 6,7-dimethyl-8-ribityllumazine (DMRL) synthase [PMID 10419541], an enzyme with a complex structure of 60 identical 16.5-kDa subunits [PMID 10595538]. The following dismutation of 6,7-dimethyl-8-ribityllumazine to form riboflavin is catalyzed by riboflavin synthase. The dismutation side-product 5-amino-6-ribitylamino-2,4(1H,3H)-pyrimidinedione is than recycled and fed back to the riboflavin biosynthetic route [PMID 15927885]. Beyond the scope of riboflavin biosynthesis the formation of the flavocoenzymes FMN and FAD is catalyzed by two phosphotransferases, i.e. riboflavin kinase and FMN adenylyltransferase, respectively. The former enzyme has been identified and characterized in Arabidopsis actually demonstrating the bifunctional nature of the enzyme as riboflavin synthase/FMN hydrolase [PMID 16183635].
